Cell cycle organisation > mitosis and meiosis > meiotic recombination > meiotic crossover > RTR Holliday junction dissolution complex > non-catalytic component RMI1
Prasinoderma coloniale, MapMan bin assignment (PLAZA 5.0)

Identifier: 13.3.5.5.3.3
Parent bin: Cell cycle organisation > mitosis and meiosis > meiotic recombination > meiotic crossover > RTR Holliday junction dissolution complex

Genes assigned to this bin (1):
- PRCOL_00000625
